DTTP biosynthesis in Pseudorhizobium banfieldiae

Class: Pyrimidine metabolism. Proteins placed by automatic annotation (unreviewed entries).

Member: thymidylate synthase (EC 2.1.1.45). Genes: thyA (NT26_2107, L0NG80)
  dUMP + (6R)-5,10-methylene-5,6,7,8-tetrahydrofolate = 7,8-dihydrofolate + dTMP [RHEA:12104]
